G._dulcis_model (Drrachelmoore/Gloeocapsopsis_dulcis-GEM), a genome-scale metabolic model of Gloeocapsopsis dulcis: subsystems with one or two reactions
The model file names no subsystems; reactions are grouped by the subsystem or pathway that their identifiers have in BiGG, VMH, KEGG or MetaCyc, so a group may be only a fragment of its pathway.

Propanoate metabolism
1. Propane-1,3-diol:NAD+ 1-oxidoreductase, EC 1.1.1.1, 1.1.1.202
   NADH + H+ + Propanal <-> NAD + Optal  (cytosol)
2. Propionyladenylate:CoA propionyltransferase, EC 6.2.1.17, 6.2.1.1
   CoA + Propionyladenylate -> AMP + H+ + Propionyl-CoA  (cytosol)

L-lysine degradation VII
1. RXN-8243
   H2O2 + 2-Oxo-6-aminocaproate -> H2O + CO2 + 5-Aminopentanoate  (cytosol)

sedoheptulose bisphosphate bypass
1. ATP:Sedoheptulose 7-phosphate 1-phosphotransferase, EC 2.7.1.11
   ATP + Sedoheptulose7-phosphate -> ADP + H+ + Sedoheptulose 1,7-bisphosphate  (cytosol)

Biosynthesis of siderophore group nonribosomal peptides
1. Isochorismate pyruvate-hydrolase, EC 3.3.2.1
   H2O + Isochorismate -> Pyruvate + 2,3-Dihydroxy-2,3-dihydrobenzoate  (cytosol)

D-Alanine metabolism
1. alanine racemase, EC 5.1.1.1
   L-Alanine <-> D-Alanine  (cytosol)
2. D-AlanineD-Alanine ligase (ADP-forming), EC 6.3.2.4
   ATP + 2 D-Alanine -> ADP + Phosphate + H+ + Ala-Ala  (cytosol)

superpathway of pyridoxal 5'-phosphate biosynthesis and salvage
1. 4-(phosphonooxy)threonine:NAD oxidoreductase, EC 1.1.1.262
   NAD + 4-(Phosphonooxy)-threonine -> NADH + CO2 + 3-Amino-2-oxopropyl phosphate  (cytosol)

pyruvate fermentation to acetate and lactate I
1. pyruvate:NAD+ 2-oxidoreductase (CoA-acetylating), EC 1.8.1.4, 1.2.1.-, 2.3.1.12, 1.2.4.1
   NAD + CoA + Pyruvate -> NADH + CO2 + Acetyl-CoA  (cytosol)

Amino acids and related molecules
1. 3-Hydroxy-2-methylpropanoate:NAD+ oxidoreductase, EC 1.1.1.31
   NAD + 3-Hydroxyisobutyrate <-> NADH + H+ + 3-Oxo-2-methylpropanoate  (cytosol)

Fatty acid activation
1. fatty-acid--CoA ligase (octadecenoate)
   ATP + CoA + octadecenoate -> PPi + AMP + Octadecenoyl-CoA  (cytosol)
2. fatty-acid--CoA ligase (hexadecenoate), peroxisomal
   ATP + CoA + hexadecenoate -> PPi + AMP + Hexadecenoyl-CoA  (cytosol)

superpathway of bacteriochlorophyll a biosynthesis
1. rxn45223__DASH__c0_c0
   2 ADP + 2 Phosphate + Divinyl chlorophyllide a + 2 Oxidized-ferredoxins <-> 2 H2O + 2 ATP + Divinylprotochlorophyllide + 2 Reduced-ferredoxins  (cytosol)

Threonine and Lysine Metabolism
1. diaminopimelate dehydrogenase
   NADPH + NH3 + 2 H+ + tetrahydrodipicolinate -> NADP + meso-2,6-Diaminopimelate  (cytosol)

bis(guanylyl molybdenum cofactor) biosynthesis
1. rxn41683__DASH__c0_c0
   H+ + Molybdopterin + Mo-molybdopterin <-> H2O + bis(molybdenum cofactor)  (cytosol)
2. rxn44539__DASH__c0_c0, EC 2.7.7.77
   2 GTP + bis(molybdenum cofactor) <-> 2 PPi + bis(guanylyl molybdopterin) cofactor  (cytosol)

L-lysine biosynthesis I
1. L-Aspartate-4-semialdehyde hydro-lyase (adding pyruvate and cyclizing), EC 4.2.1.52
   Pyruvate + L-Aspartate4-semialdehyde -> 2 H2O + H+ + Dihydrodipicolinate  (cytosol)

Murein Biosynthesis
1. murein D,D-carboxypeptidase (murein5px4p) (periplasm), EC 3.4.16.4
   H2O + two disacharide linked murein units, pentapeptide crosslinked tetrapeptide (A2pm->D-ala) (middle of chain) <-> D-Alanine + two disacharide linked murein units, tetrapeptide corsslinked tetrapeptide (A2pm->D-ala) (middle of chain)  (cytosol)
2. murein D,D-carboxypeptidase (murein5p4p) (periplasm), EC 3.4.16.4
   H2O + two linked disacharide pentapeptide and tetrapeptide murein units (uncrosslinked, middle of chain) <-> D-Alanine + two linked disacharide tetrapeptide murein units (uncrosslinked, middle of chain)  (cytosol)

Selenoamino acid metabolism
1. ATP:L-selenomethione S-adenosyltransferase, EC 2.5.1.6
   H2O + ATP + Selenomethionine -> Phosphate + PPi + H+ + Se-Adenosylselenomethionine  (cytosol)

Lipid A-core biosynthesis (E. coli K-12)
1. heptosyltransferase I (LPS core synthesis), EC 2.4.-.-
   3 H+ + kdo2-lipid a + ADP-L-glycero-D-manno-heptose -> ADP + heptosyl-kdo2-lipidA  (cytosol)
2. heptosyltransferase II (LPS core synthesis), EC 2.-.-.-
   ADP-L-glycero-D-manno-heptose + heptosyl-kdo2-lipidA <-> ADP + heptosyl-heptosyl-kdo2-lipidA  (cytosol)

iron reduction and absorption
1. Fe2+:NAD+ oxidoreductase, EC 1.16.1.7
   NAD + 2 Fe2+ + H+ <-> NADH + 2 fe3  (cytosol)

Butanoate metabolism
1. Acetoacetate:CoA ligase (AMP-forming), EC 6.2.1.16
   ATP + CoA + Acetoacetate -> PPi + AMP + H+ + Acetoacetyl-CoA  (cytosol)

Tryptophan metabolism
1. rxn02989
   2-Amino-3-carboxymuconate semialdehyde -> H2O + Quinolinate  (cytosol)

Cyanoamino acid metabolism
1. (5-Glutamyl)-peptide:amino-acid 5-glutamyltransferase, EC 2.3.2.2
   L-Glutamate + L-3-Cyanoalanine <-> H2O + gamma-Glutamyl-beta-cyanoalanine  (cytosol)

biotin biosynthesis II
1. L-lysine:8-amino-7-oxononanoate aminotransferase, EC 2.6.1.105
   L-Lysine + 8-Amino-7-oxononanoate <-> 7-8-Diaminononanoate + Allysine  (cytosol)

9-decynoate biosynthesis
1. acyl-[acyl-carrier-protein] synthetase  (n-C10:0), EC 6.2.1.20
   ATP + Decanoate + ACP -> PPi + AMP + H+ + Decanoyl-ACP  (cytosol)

Caprolactam degradation
1. epsilon-Caprolactone lactonohydrolase, EC 3.1.1.-, 3.1.1.17
   H2O + 2-Oxepanone <-> H+ + 6-Hydroxyhexanoate  (cytosol)

Lipids
1. b-ketoacyl synthetase (n-C14:0)
   12 NADPH + Acetyl-CoA + 17 H+ + 6 Malonyl-CoA -> 5 H2O + 12 NADP + 7 CoA + 6 CO2 + Myristic acid  (cytosol)

Lipoic acid metabolism
1. ATP:lipoate adenylyltransferase, EC 2.7.7.63
   ATP + Lipoate -> PPi + Lipoyl-AMP  (cytosol)
2. ATP:lipoate adenylyltransferase, EC 2.7.7.63
   ATP + (R)-Lipoic acid -> PPi + Lipoyl-AMP  (cytosol)

Purine and Pyrimidine Biosynthesis
1. dihydroorotic acid (menaquinone-8), EC 1.3.3.1
   S-Dihydroorotate + Menaquinone 8 -> Orotate + Menaquinol 8  (cytosol)
2. guanylate kinase (GMP:dATP)
   H+ + dATP + GMP <-> GDP + dADP  (cytosol)

superpathway of carotenoid biosynthesis in plants
1. zeta-carotene desaturase
   Ubiquinone-8 + (9Z,7'Z,9'Z)-7,8-dihydro-psi,psi-carotene <-> 7,9,7',9'-Tetra-cis-lycopene + Ubiquinol-8  (cytosol)

(aminomethyl)phosphonate degradation
1. diphosphate phosphohydrolase, EC 3.6.1.1
   H2O + PPi -> 2 Phosphate + H+  (cytosol)

glycerol degradation V
1. Phosphoenolpyruvate:glycerone phosphotransferase, EC 2.7.1.121
   Phosphoenolpyruvate + Glycerone <-> Pyruvate + Glycerone-phosphate  (cytosol)

Cofactor and Prosthetic Group Metabolism
1. hydrogen peroxide reductase (thioredoxin), EC 1.11.1.-
   H2O2 + trdrd -> 2 H2O + trdox  (cytosol)

long-chain fatty acid activation
1. acyl-coenzyme A ligase, EC 6.2.1.3
   ATP + CoA + Myristic acid -> PPi + AMP + H+ + Myristoyl-CoA  (cytosol)
2. acyl-coenzyme A ligase, EC 6.2.1.3
   ATP + CoA + ocdca -> PPi + AMP + H+ + strcoa  (cytosol)

Peptidoglycan Metabolism
1. Undecaprenyl-diphospho-N-acetylmuramoyl-(N-acetylglucosamine)-, EC 6.3.1.2
   ATP + NH3 + Undecaprenyl-diphospho-N-acetylmuramoyl-(N-acetylglucosamine)-L-alanyl-D-glutamyl-L-lysyl-D-alanyl-D-alanine -> ADP + Phosphate + H+ + Undecaprenyl-diphospho-N-acetylmuramoyl-(N-acetylglucosamine)-L-alanyl-D-glutaminyl-L-lysyl-D-alanyl-D-alanine  (cytosol)

aerobic respiration I (cytochrome c)
1. fumarate reductase complex (i.e. FRD, involved in anaerobic respiration, repressed in aerobic respiration), EC 1.3.5.1, 1.3.99.1
   Succinate + Ubiquinone-8 -> Fumarate + Ubiquinol-8  (cytosol)
2. dihydronicotinamide adenine dinucleotide-coenzyme Q reductase, EC 1.6.5.2, 1.6.5.3, 1.6.5.9
   NADH + H+ + Ubiquinone-8 -> NAD + Ubiquinol-8  (cytosol)

poly(ribitol phosphate) wall teichoic acid biosynthesis I (B. subtilis)
1. UDP-N-acetyl-D-mannosamine:N-acetyl-beta-D-glucosaminyldiphosphoundecaprenol beta-1,4-N-acetylmannosaminyltransferase, EC 2.4.1.187
   UDP-N-acetyl-D-mannosamine + Undecaprenyl diphospho N-acetyl-glucosamine <-> UDP + N-Acetyl-beta-D-mannosaminyl-1,4-N-acetyl-D- glucosaminyldiphosphoundecaprenol  (cytosol)

phenylmercury acetate degradation
1. Hg:NADP+ oxidoreductase, EC 1.16.1.1
   NADP + Hg <-> NADPH + H+ + Hg2+  (cytosol)

thiazole biosynthesis II (aerobic bacteria)
1. thiazole synthase, EC 2.8.1.10
   2 H2O + H+ + (2R,5Z)-4-methyl-5-[2-(phosphonatooxy)ethylidene]-2,5-dihydro-1,3-thiazole-2-carboxylate + C-terminal Gly-Gly residue -> 1-deoxy-D-xylulose5-phosphate + Iminoglycine + C-terminal Gly-NH-CH(2)-C(O)SH residue  (cytosol)

heterolactic fermentation
1. rxn11040, EC 1.1.1.44, 1.1.1.343
   NAD + 6-Phospho-D-gluconate -> NADH + CO2 + D-Ribulose5-phosphate  (cytosol)

vancomycin resistance I
1. D-Ala-D-Ala dipeptidase, EC 3.4.17.14, 3.4.13.22
   H2O + Ala-Ala <-> 2 D-Alanine  (cytosol)

Amino Acid Metabolism
1. methionyl aminopeptidase
   H2O + gly-glu-L <-> L-Glutamate + Glycine  (cytosol)
2. aminopeptidase, EC 3.4.13.18
   H2O + gly-asp-L <-> Glycine + L-Aspartate  (cytosol)

Fatty acid synthesis
1. b-ketoacyl synthetase (n-C18:1)
   15 NADPH + Acetyl-CoA + 22 H+ + 8 Malonyl-CoA -> 7 H2O + 15 NADP + 9 CoA + 8 CO2 + octadecenoate  (cytosol)
2. Fatty acid biosynthesis (n-C18:0)
   16 NADPH + 15 H+ + Acetoacetyl-ACP + 7 Malonyl-acyl-carrierprotein- -> 8 H2O + 16 NADP + 7 CO2 + 7 ACP + Octadecanoyl-ACP  (cytosol)

Nucleotide Metabolism
1. adenylate kinase (Inorganic triphosphate)
   AMP + Triphosphate <-> ADP + PPi  (cytosol)

glycogen degradation I
1. maltodextrin phosphorylase, EC 2.4.1.1
   Phosphate + Maltotetraose -> Glucose-1-phosphate + Amylotriose  (cytosol)

superpathway of purine nucleotides de novo biosynthesis II
1. glycinamide ribonucleotide transformylase, EC 2.1.2.-
   ATP + Formate + GAR -> ADP + Phosphate + H+ + N-Formyl-GAR  (cytosol)

Respiration
1. Ferredoxin:NADP+ oxidoreductase, EC 1.18.1.2
   NADP + H+ + Reducedferredoxin -> NADPH + Oxidizedferredoxin  (cytosol)
2. polyphosphate kinase, EC 2.7.4.1
   ATP + Phosphate <-> ADP + PPi  (cytosol)

Fatty acid elongation
1. (S)-Hydroxyhexanoyl-CoA:NAD+ oxidoreductase, EC 1.1.1.211, 1.1.1.35
   NAD + (S)-Hydroxyhexanoyl-CoA <-> NADH + H+ + 3-Oxohexanoyl-CoA  (cytosol)

Nucleotide Salvage Pathway
1. Nucleoside triphosphate pyrophosphorylase (dttp), EC 3.6.1.-
   H2O + TTP -> PPi + 2 H+ + dTMP  (cytosol)

adenosylcobalamin biosynthesis II (aerobic)
1. S-adenosyl-L-methionine:uroporphyrinogen-III C-methyltransferase, EC 2.1.1.107
   S-Adenosyl-L-methionine + UroporphyrinogenIII <-> S-Adenosyl-homocysteine + H+ + Precorrin 1  (cytosol)
2. S-adenosyl-L-methionine:precorrin-1 C-methyltransferase, EC 2.1.1.107
   S-Adenosyl-L-methionine + Precorrin 1 <-> S-Adenosyl-homocysteine + Precorrin 2  (cytosol)

Pentose and glucuronate interconversions
1. UTP:alpha-D-glucose-1-phosphate uridylyltransferase, EC 2.7.7.9
   UTP + Glucose-1-phosphate -> PPi + UDP-glucose  (cytosol)
2. UDP-glucose:NAD+ 6-oxidoreductase, EC 1.1.1.22
   H2O + 2 NAD + UDP-glucose <-> 2 NADH + 3 H+ + UDPglucuronate  (cytosol)

Toluene degradation
1. 4-hydroxybenzaldehyde:NAD+ oxidoreductase, EC 1.2.1.64, 1.2.1.28
   H2O + NAD + p-Hydroxybenzaldehyde -> NADH + 2 H+ + 4-Hydroxybenzoate  (cytosol)

Aminobenzoate degradation
1. 4-Nitrophenyl phosphate phosphohydrolase, EC 3.1.3.1, 3.1.3.41, 3.1.3.2
   H2O + 4-Nitrophenyl phosphate -> Phosphate + PNP  (cytosol)

Taurine and hypotaurine metabolism
1. ATP:acetate phosphotransferase, EC 2.7.2.1, 2.7.2.15
   ADP + Acetylphosphate -> ATP + Acetate  (cytosol)

catechol degradation to beta-ketoadipate
1. 2,5-Dihydro-5-oxofuran-2-acetate lyase (decyclizing), EC 5.5.1.1
   Muconolactone <-> H+ + cis,cis-Muconate  (cytosol)

lipoate biosynthesis and incorporation III (Bacillus)
1. octanoyl:GcvH transferase, EC 2.3.1.181
   Octanoyl-ACP + Gcv-H <-> H+ + ACP + N(6)-octanoyl-L-lysine residue  (cytosol)

superpathway of (Kdo)2-lipid A biosynthesis
1. D-arabinose-5-phosphate aldose-ketose-isomerase, EC 5.3.1.13
   D-Arabinose5-phosphate <-> D-Ribulose5-phosphate  (cytosol)

Selenocompound metabolism
1. ATP:selenide, water phosphotransferase, EC 2.7.9.3
   H2O + ATP + Selenide -> Phosphate + AMP + 2 H+ + Selenophosphate  (cytosol)

ATP biosynthesis
1. F(1)-ATPase, EC 3.6.3.14, 7.1.2.2
   ADP [cytosol] + Phosphate [cytosol] + 4 H+ [extracellular space] -> H2O [cytosol] + ATP [cytosol] + 3 H+ [cytosol] Closed in the default model.

Cysteine Metabolism
1. O3-acetyl-L-serine:thiosulfate 2-amino-2-carboxyethyltransferase (reducing, L-cysteine-forming), EC 2.5.1.49, 2.5.1.47
   H2S2O3 + O-Acetyl-L-serine + trdrd -> Acetate + H+ + Sulfite + L-Cysteine + trdox  (cytosol)
2. Adenosine 3',5'-bisphosphate 3'-phosphohydrolase, EC 3.1.3.7
   H2O + Adenosine 3-5-bisphosphate -> Phosphate + AMP  (cytosol)

Transport, Outer Membrane Porin
1. magnesium transport in/out via permease (no H+), EC 1.A.35.-.-
   Mg [cytosol] <-> Mg [extracellular space]
2. Potassium uptake, EC 1.A.1.-.-
   K+ [extracellular space] <-> K+ [cytosol]

superpathway of histidine, purine, and pyrimidine biosynthesis
1. (S)-dihydroorotate:quinone oxidoreductase, EC 1.3.3.1, 1.3.5.2
   S-Dihydroorotate + Ubiquinone-8 -> Orotate + Ubiquinol-8  (cytosol)

thiamine diphosphate biosynthesis I (E. coli)
1. thiamin phosphate synthase, EC 2.5.1.3
   2 H+ + 4-Amino-2-methyl-5-diphosphomethylpyrimidine + (2R,5Z)-4-methyl-5-[2-(phosphonatooxy)ethylidene]-2,5-dihydro-1,3-thiazole-2-carboxylate -> CO2 + PPi + Thiamine phosphate  (cytosol)

prenylated FMNH2 biosynthesis
1. rxn46694__DASH__c0_c0, EC 2.5.1.129
   FMNH2 + DMAP <-> Phosphate + 3,3,4,5-tetramethyl-7-[(2S,3S,4R)-2,3,4-trihydroxy-5-(phosphonatooxy)pentyl]-2,3-dihydro-1H,7H-naphtho[1,8-fg]pteridine-9,11(8H,10H)-dione  (cytosol)

base-degraded thiamine salvage
1. 4-amino-5-aminomethyl-2-methylpyrimidine aminohydrolase, EC 3.5.99.2
   H2O + H+ + (4-amino-2-methylpyrimidin-5-yl)methanaminium <-> NH3 + Toxopyrimidine  (cytosol)

Transport, Peroxisomal
1. Inorganic phosphate transporter, EC 2.A.20.-.-
   Phosphate [cytosol] + H+ [cytosol] -> Phosphate [extracellular space] + H+ [extracellular space]

enterobacterial common antigen biosynthesis
1. UDP-N-acetyl-D-glucosamine:undecaprenyl-phosphate N-acetyl-D-glucosamine phosphotransferase, EC 2.7.8.33
   UDP-N-acetylglucosamine + Undecaprenylphosphate <-> UMP + Undecaprenyl diphospho N-acetyl-glucosamine  (cytosol)

guanylyl molybdenum cofactor biosynthesis
1. MobA, EC 2.7.7.77
   GTP + Mo-molybdopterin <-> PPi + Molybdopterin guanine dinucleotide  (cytosol)

Tyrosine metabolism
1. Tyramine:oxygen oxidoreductase(deaminating)(flavin-containing), EC 1.4.99.4, 1.4.9.2, 1.4.3.21, 1.4.3.6, 1.4.3.4
   H2O + O2 + Tyramine -> NH3 + H2O2 + 4-Hydroxyphenylacetaldehyde  (cytosol)

Methionine Metabolism
1. L-Serine hydro-lyase (adding homocysteine), EC 4.2.1.22
   L-Serine + Homocysteine <-> H2O + Cystathionine  (cytosol)

rubber biosynthesis
1. Farnesyl diphosphate:Isopentenyl diphosphate farnesyl cistransferase, EC 2.5.1.-
   Isopentenyldiphosphate + Farnesyldiphosphate -> PPi + H+ + trans,trans,cis-Geranylgeranyl diphosphate  (cytosol)

Aminoacyl-tRNA biosynthesis
1. L-Proline:tRNA(Pro) ligase (AMP-forming), EC 6.1.1.15
   ATP + L-Proline + tRNA(Pro) -> PPi + AMP + 2 H+ + L-Prolyl-tRNA(Pro)  (cytosol)

pentose phosphate pathway (oxidative branch) I
1. D-glucose-6-phosphate:NADP+ 1-oxidoreductase, EC 1.1.1.363, 1.1.1.49
   NADP + D-glucose-6-phosphate -> NADPH + H+ + 6-phospho-D-glucono-1-5-lactone  (cytosol)

formaldehyde oxidation II (glutathione-dependent)
1. S-(hydroxymethyl)glutathione:NADP+ oxidoreductase, EC 1.1.1.284
   NADP + S-(Hydroxymethyl)glutathione <-> NADPH + H+ + S-Formylglutathione  (cytosol)

Oxidoreduction of electron transfer metabolites
1. NADH dehydrogenase (ubiquinone-8 & 3.5 protons), EC 1.6.5.3
   NADH [cytosol] + 4.5 H+ [cytosol] + Ubiquinone-8 [cytosol] -> NAD [cytosol] + 3.5 H+ [extracellular space] + Ubiquinol-8 [cytosol]

S-methyl-5'-thioadenosine degradation III
1. S-methyl-5'-thioadenosine amidohydrolase, EC 3.5.4.31
   H2O + H+ + 5-Methylthioadenosine -> NH3 + 5'-Deoxy-5'-methylthioinosine  (cytosol)

Lysine degradation
1. 6-Amino-2-oxohexanoate cyclation
   2-Oxo-6-aminocaproate -> H2O + H+ + delta1-Piperideine-2-carboxylate  (cytosol)
2. L-lysine carboxy-lyase (cadaverine-forming), EC 4.1.1.18
   L-Lysine + H+ -> CO2 + Cadaverine  (cytosol)

mycobacterial sulfolipid biosynthesis
1. rxn43470__DASH__c0_c0, EC 2.8.2.37
   3-phosphoadenylylsulfate + TRHL <-> Adenosine 3-5-bisphosphate + H+ + 2-O-sulfo-alpha,alpha-trehalose  (cytosol)

superoxide radicals degradation
1. Superoxide:superoxide oxidoreductase, EC 1.15.1.1
   O2 + H2O2 -> 2 H+ + 2 O2-  (cytosol)

Flavonoid biosynthesis
1. Malonyl-CoA:4-Coumaroyl-CoA malonyltransferase(cyclizing), EC 2.3.1.74
   3 H+ + 3 Malonyl-CoA + 4-Coumaroyl-CoA -> 4 CoA + 3 CO2 + Isosalipurpol  (cytosol)

Oxidative phosphorylation
1. ATP synthetase
   H2O [cytosol] + ADP [cytosol] + Phosphate [cytosol] + 4 H+ [u0] <-> ATP [cytosol] + 4 H+ [cytosol]
   Genes: peg353 and peg354 and peg355 and peg356 and peg357 and peg358 and peg359 and peg360